A KEGG organism pathway
Organism: Methylocella tundrae (Prokaryotes > Bacteria > Alphaproteobacteria > Methylocella)
Projected from a reference pathway through KEGG orthologs, so not all of it need apply to this organism.

## Reaction sequence 1
(1) D-Glucose 1-phosphate => dTDP-glucose. dTTP + D-Glucose 1-phosphate <=> Diphosphate + dTDP-glucose (R02328, EC 2.7.7.24). Catalysed by glucose-1-phosphate thymidylyltransferase: rmlA (MTUNDRAET4_1224).
(2) dTDP-glucose => dTDP-4-oxo-6-deoxy-D-glucose. dTDP-glucose <=> dTDP-4-oxo-6-deoxy-D-glucose + H2O (R06513, EC 4.2.1.46). Catalysed by dTDP-glucose 4,6-dehydratase: rmlB (MTUNDRAET4_1222).
(3) dTDP-4-oxo-6-deoxy-D-glucose <=> dTDP-4-dehydro-beta-L-rhamnose (R06514, EC 5.1.3.13). Catalysed by dTDP-4-dehydrorhamnose 3,5-epimerase: rmlC (MTUNDRAET4_1221).
(4) dTDP-4-dehydro-beta-L-rhamnose => dTDP-L-rhamnose. dTDP-L-rhamnose + NADP+ <=> dTDP-4-dehydro-beta-L-rhamnose + NADPH + H+ (R02777, EC 1.1.1.133). Catalysed by dTDP-4-dehydrorhamnose reductase: MTUNDRAET4_1223.

## Reaction sequence 2
(1) D-Fructose 6-phosphate => D-Mannose 6-phosphate. D-Mannose 6-phosphate <=> D-Fructose 6-phosphate (R00772, EC 5.3.1.8). Catalysed by mannose-1-phosphate guanylyltransferase / mannose-6-phosphate isomerase: xanB (MTUNDRAET4_3552).
(2) D-Mannose 6-phosphate <=> D-Mannose 1-phosphate (R01818, EC 5.4.2.8). Catalysed by phosphomannomutase / phosphoglucomutase: MTUNDRAET4_2906.
(3) D-Mannose 1-phosphate <=> GDP-mannose. GTP + D-Mannose 1-phosphate <=> Diphosphate + GDP-mannose (R00885, EC 2.7.7.13). Catalysed by mannose-1-phosphate guanylyltransferase / mannose-6-phosphate isomerase: xanB.
(4) GDP-mannose => GDP-4-dehydro-6-deoxy-D-mannose. GDP-mannose <=> GDP-4-dehydro-6-deoxy-D-mannose + H2O (R00888, EC 4.2.1.47). Catalysed by GDPmannose 4,6-dehydratase: gmd (MTUNDRAET4_0090).
(5) GDP-4-dehydro-6-deoxy-D-mannose => GDP-4-amino-4,6-dideoxy-alpha-D-mannose. GDP-4-amino-4,6-dideoxy-alpha-D-mannose + 2-Oxoglutarate <=> GDP-4-dehydro-6-deoxy-D-mannose + L-Glutamate (R10460, EC 2.6.1.102). Catalysed by perosamine synthetase: MTUNDRAET4_2317.

## Further reactions
* UDP-glucose => UDP-glucuronate. UDP-glucose + H2O + 2 NAD+ <=> UDP-glucuronate + 2 NADH + 2 H+ (R00286, EC 1.1.1.22). Catalysed by UDPglucose 6-dehydrogenase: rkpK (MTUNDRAET4_2640).
* D-Glucose 1-phosphate <=> CDP-glucose. CTP + D-Glucose 1-phosphate <=> Diphosphate + CDP-glucose (R00956, EC 2.7.7.33). Catalysed by glucose-1-phosphate cytidylyltransferase: rfbF (MTUNDRAET4_2437).
* GDP-4-dehydro-6-deoxy-D-mannose => GDP-L-fucose. GDP-L-fucose + NADP+ <=> GDP-4-dehydro-6-deoxy-D-mannose + NADPH + H+ (R05692, EC 1.1.1.271). Catalysed by GDP-L-fucose synthase: fcl (MTUNDRAET4_0088).
* D-Glucose 1-phosphate <=> UDP-glucose. UTP + D-Glucose 1-phosphate <=> Diphosphate + UDP-glucose (R00289, EC 2.7.7.9). Catalysed by UTP--glucose-1-phosphate uridylyltransferase: exoN (MTUNDRAET4_2252).

## Other genes on the map
* MTUNDRAET4_0955: conserved protein of unknown function [K01784; EC 5.1.3.2]
* MTUNDRAET4_1229: NAD-dependent epimerase/dehydratase [K01784; EC 5.1.3.2]
* exoB (MTUNDRAET4_2253): UDP-glucose 4-epimerase [K01784; EC 5.1.3.2]
* lspL (MTUNDRAET4_0641): UDP-glucuronate 5'-epimerase [K08679; EC 5.1.3.6]

## Compounds on the reference map, across all species
UDP-glucose; UDP-N-acetyl-alpha-D-glucosamine; UDP-alpha-D-galactose; D-Fructose 6-phosphate; GDP-mannose; D-Glucose 1-phosphate; CMP-N-acetylneuraminate; UDP-glucuronate; UDP-N-acetyl-D-galactosamine; N-Acetylneuraminate; D-Mannose 6-phosphate; GDP-L-fucose; CDP-glucose; UDP-D-galacturonate; D-Mannose 1-phosphate; N-Acetyl-D-mannosamine; dTDP-4-dehydro-beta-L-rhamnose; dTDP-glucose; UDP-N-acetyl-D-mannosamine; CDP-4-dehydro-6-deoxy-D-glucose; GDP-4-dehydro-6-deoxy-D-mannose; CDP-abequose; UDP-L-iduronate; GDP-6-deoxy-D-talose; GDP-6-deoxy-D-mannose; dTDP-6-deoxy-beta-L-talose; dTDP-L-rhamnose; CDP-3,6-dideoxy-D-glucose; CDP-3,6-dideoxy-D-mannose; UDP-alpha-D-galactofuranose; dTDP-4-amino-4,6-dideoxy-D-glucose; CDP-4-dehydro-3,6-dideoxy-D-glucose; dTDP-4-amino-4,6-dideoxy-D-galactose; N-Acetyl-alpha-D-glucosamine 1-phosphate; UDP-N-acetyl-2-amino-2-deoxy-D-glucuronate; UDP-2-acetamido-4-dehydro-2,6-dideoxyglucose; UDP-2-acetamido-4-amino-2,4,6-trideoxy-alpha-D-glucose; dTDP-4-acetamido-4,6-dideoxy-D-glucose; UDP-N-acetyl-D-mannosaminouronate; dTDP-D-fucose; dTDP-4-oxo-6-deoxy-D-glucose; dTDP-3-oxo-6-deoxy-D-glucose; dTDP-3-amino-3,6-dideoxy-D-glucose; UDP-N-acetyl-D-galactosaminuronic acid; CDP-4-dehydro-3,6-dideoxy-D-glucose epimer; CDP-ascarylose; UDP-2,3-diacetamido-2,3-dideoxy-alpha-D-glucuronate; UDP-2,3-diacetamido-2,3-dideoxy-alpha-D-mannuronate; UDP-2-acetamido-2,6-dideoxy-beta-L-arabino-hexos-4-ulose; dTDP-3-amino-3,6-dideoxy-alpha-D-galactopyranose; dTDP-3-dehydro-6-deoxy-alpha-D-galactopyranose; UDP-4-amino-4,6-dideoxy-N-acetyl-beta-L-altrosamine; UDP-2,4-bis(acetamido)-2,4,6-trideoxy-beta-L-altropyranose; 2,4-Bis(acetamido)-2,4,6-trideoxy-beta-L-altropyranose; Pseudaminic acid; CMP-pseudaminic acid; dTDP-3-acetamido-3,6-dideoxy-alpha-D-galactopyranose; UDP-2-acetamido-3-amino-2,3-dideoxy-alpha-D-glucuronate; UDP-2-acetamido-2-deoxy-alpha-D-ribo-hex-3-uluronate; dTDP-4-acetamido-4,6-dideoxy-alpha-D-galactose; GDP-4-dehydro-3,6-dideoxy-alpha-D-mannose; GDP-beta-L-colitose; GDP-4-amino-4,6-dideoxy-alpha-D-mannose; GDP-4-acetamido-4,6-dideoxy-alpha-D-mannose; dTDP-alpha-D-fucofuranose; UDP-2-acetamido-2,6-dideoxy-beta-L-talose; UDP-2-acetamido-2,6-dideoxy-beta-L-lyxo-4-hexulose; UDP-N-acetyl-beta-L-fucosamine; UDP-2-acetamido-2-deoxy-alpha-D-galacturonamide; UDP-2,3-dideoxy-2-acetamido-3-acetamidino-alpha-D-mannuronic acid; UDP-2-acetamido-4-(D-alanylamino)-2,4,6-trideoxy-alpha-D-glucopyranose; UDP-2-acetamido-4-(D-alanylamino)-2,4,6-trideoxy-alpha-D-mannopyranose; 2-Acetamido-4-(D-alanylamino)-2,4,6-trideoxy-D-mannopyranose; 5-N-Acetyl-7-N-(D-alanyl)-legionaminic acid; CMP-5-N-acetyl-7-N-(D-alanyl)-legionaminic acid; UDP-2,4-diacetamido-2,4,6-trideoxy-beta-L-idose; UDP-2,4-diacetamido-2,4,6-trideoxy-beta-L-gulose; 2,4-Diacetamido-2,4,6-trideoxy-beta-L-gulose; 5,7-Diacetamido-3,5,7,9-tetradeoxy-L-glycero-D-galacto-non-2-ulosonic acid; CMP-5,7-diacetamido-3,5,7,9-tetradeoxy-L-glycero-D-galacto-non-2-ulosonic acid; dTDP-3-acetamido-3,6-dideoxy-alpha-D-glucose; UDP-2-acetamido-2,6-dideoxy-beta-L-mannose; UDP-2-acetamido-2,6-dideoxy-beta-L-glucose; UDP-2-acetamido-2,6-dideoxy-alpha-D-galactose; UDP-2-acetamido-2,6-dideoxy-alpha-D-glucose; UDP-2,6-dideoxy-2-acetamidino-beta-L-galactose; UDP-4-amino-4,6-dideoxy-N-acetyl-beta-L-idosamine; GDP-N-formyl-alpha-D-perosamine; UDP-2-acetamido-4-amino-2,4,6-trideoxy-D-galactose; UDP-2-acetamido-2-deoxy-L-altruronic acid

The pathway described above: O-Antigen nucleotide sugar biosynthesis - Methylocella tundrae
KEGG pathway mtun00541
Class: Metabolism > Glycan biosynthesis and metabolism

The O-antigen is a repetitive glycan polymer with a repeat unit of two to six sugar residues, and comprises the outermost and immunogenic domain of the lipopolysaccharide (map00540). Most of the sugar residues are derived from nucleotide sugars and the genes for their biosynthesis seem to be well conserved among Gram-negative bacterial species. They include UDP-sugars synthesized from Glc-1P via UDP-Glc or from GlcNAc-1P via UDP-GlcNAc, GDP-sugars synthesized from Fru-6P via GDP-Man, and dTDP-sugars and CDP-sugars synthesized from Glc-1P via dTDP-Glc and CDP-Glc, respectively. CMP-sugars are also synthesized from UDP-GlcNAc. The O-antigen nucleotide sugar biosynthesis genes often form gene clusters with glycosyltransferase genes and other processing genes such as for translocation and polymerization.

## Modules complete in this genome
* dTDP-L-Rha biosynthesis, Glc-1P => dTDP-L-Rha (M00793)
* GDP-L-Fuc biosynthesis, GDP-Man => GDP-L-Fuc (M01016)
* GDP-D-Rha4N biosynthesis, Fru-6P => GDP-D-Rha4N (M01006)

## Related pathways
* Amino sugar and nucleotide sugar metabolism
